Selenocompound metabolism in Campylobacter lanienae NCTC 13004
Subsystem of 1031753.3 (emmamglass/ProbioticsAndWomensHealth), a genome-scale metabolic model of Campylobacter lanienae NCTC 13004. It holds 4 reactions and 13 genes.
The model file names no subsystems; reactions are grouped by the subsystem or pathway that their identifiers have in BiGG, VMH, KEGG or MetaCyc, so a group may be only a fragment of its pathway.
Identifiers like clx:CLAN_0977 are KEGG genes, often of other species, which seem to stand in for this genome's matching genes.

1. Hydrogen selenide:NADP+ oxidoreductase (rxn32752_c), EC 1.8.1.-, 1.8.1.9
   Selenite + 3 NADPH + 4 H+ <=> Selenide + 3 H2O + 3 NADP  (cytosol)
   Genes: clx:CLAN_0977 or clx:CLAN_0265 or mkn:MKAN_27165

2. methaneselenol:NADP+ oxidoreductase (rxn16213_c), EC 1.8.1.9
   Methylselenic acid + 2 NADPH + 3 H+ <=> Methaneselenol + 2 H2O + 2 NADP  (cytosol)
   Genes: clx:CLAN_0977 or clx:CLAN_0265 or mkn:MKAN_27165

3. ATP:selenate adenylyltransferase (rxn23129_c), EC 2.7.7.4
   Selenate + ATP <=> PPi + Adenylylselenate  (cytosol)
   Genes: pmob:HG718_01310 or clx:CLAN_1605 or ccoi:YSU_00810 or mme:Marme_1965 or taz:TREAZ_1731 or rpe:RPE_1761 or fpla:A4U99_03100 or aoy:EOV40_005375 or brk:CWS35_01960

4. 5-methyltetrahydropteroyltri-L-glutamate:L-selenohomocysteine Se-methyltransferase (rxn16206_c), EC 2.1.1.13, 2.1.1.14
   Selenohomocysteine + 5-Methyltetrahydropteroyltri-L-glutamate <=> Selenomethionine + Tetrahydropteroyltri-L-glutamate  (cytosol)
   Genes: clx:CLAN_0804

Genes: clx:CLAN_0977, clx:CLAN_0265, mkn:MKAN_27165, pmob:HG718_01310, clx:CLAN_1605, ccoi:YSU_00810, mme:Marme_1965, taz:TREAZ_1731, rpe:RPE_1761, fpla:A4U99_03100, aoy:EOV40_005375, brk:CWS35_01960, clx:CLAN_0804